Proline degradation in Owenweeksia hongkongensis DSM 17368

Genome GCF_000236705.1 (Bacteroidota); 2 of 2 orthologous groups present.

- AdhE, Succinate-semialdehyde dehydrogenase (COG1012; EC 1.2.1.16): OWEHO_RS06125 (WP_014201609.1, 464 aa), OWEHO_RS07780 (WP_014201927.1, 543 aa), OWEHO_RS07950 (WP_014201959.1, 508 aa), OWEHO_RS10145 (WP_014202383.1, 467 aa), OWEHO_RS11035 (WP_014202559.1, 683 aa), OWEHO_RS11510 (WP_014202652.1, 512 aa), OWEHO_RS12505 (WP_014202850.1, 451 aa), OWEHO_RS12860 (WP_014202920.1, 480 aa)
  (1) succinate semialdehyde + NADP(+) + H2O = succinate + NADPH + 2 H(+). (2) succinate semialdehyde + NAD(+) + H2O = succinate + NADH + 2 H(+)
- PutA, Proline dehydrogenase (COG0506; EC 1.5.5.2): OWEHO_RS09000 (WP_014202162.1, 388 aa)
  L-proline + a quinone = (S)-1-pyrroline-5-carboxylate + a quinol + H(+)
